Organism: Punica granatum
Source: MapMan bin assignment (PLAZA 5.0)

Genes assigned to this bin (1):
- PGR119G0033

MapMan bin: Cell cycle organisation > organelle division > plastid division > thylakoid integrity regulatory factor (FZL)
Identifier: 13.6.1.7
Parent bin: Cell cycle organisation > organelle division > plastid division
